Steroid degradation - Kluyvera ascorbata
KEGG pathway kas00984
Organism: Kluyvera ascorbata (Prokaryotes > Bacteria > Enterobacteria > Kluyvera)
The steps and any description are KEGG's general ones. This genome's genes are matched to them by orthology.
Class: Metabolism > Xenobiotics biodegradation and metabolism

[Reactions]
- 3-[(3aS,4S,5R,7aS)-5-Hydroxy-7a-methyl-1-oxooctahydro-1H-inden-4-yl]-3-oxopropanoyl-CoA => Acetyl-CoA + (3aS,4S,5R,7aS)-5-Hydroxy-7a-methyl-1-oxooctahydro-1H-indene-4-carboxyl-CoA. 3-[(3aS,4S,5R,7aS)-5-Hydroxy-7a-methyl-1-oxooctahydro-1H-inden-4-yl]-3-oxopropanoyl-CoA + CoA <=> (3aS,4S,5R,7aS)-5-Hydroxy-7a-methyl-1-oxooctahydro-1H-indene-4-carboxyl-CoA + Acetyl-CoA (R13479, EC 2.3.1.16). Catalysed by acetyl-CoA acyltransferase: fadI (KATP_13340), fadA (KATP_43050).
- 9-Carboxy-6-methyl-3,7-dioxononanoyl-CoA => Acetyl-CoA + 7-Carboxy-4-methyl-5-oxoheptanoyl-CoA. 9-Carboxy-6-methyl-3,7-dioxononanoyl-CoA + CoA <=> 7-Carboxy-4-methyl-5-oxoheptanoyl-CoA + Acetyl-CoA (R13483, EC 2.3.1.16). Catalysed by acetyl-CoA acyltransferase: fadI, fadA.
- 3,24-Dioxocholest-4-en-26-oyl-CoA => Propanoyl-CoA + 3-Oxochol-4-en-24-oyl-CoA. 3,24-Dioxocholest-4-en-26-oyl-CoA + CoA <=> 3-Oxochol-4-en-24-oyl-CoA + Propanoyl-CoA (R13467, EC 2.3.1.16). Catalysed by acetyl-CoA acyltransferase: fadI, fadA.
- 3,22-Dioxochol-4-en-24-oyl-CoA => Acetyl-CoA + 3-Oxopregnene-20-carboxyl-CoA. 3,22-Dioxochol-4-en-24-oyl-CoA + CoA <=> 3-Oxopregnene-20-carboxyl-CoA + Acetyl-CoA (R13471, EC 2.3.1.16). Catalysed by acetyl-CoA acyltransferase: fadI, fadA.
